Organism: Homo sapiens

Predicted complexes listed under this subunit:
DPPA4, [this subunit] [hu.MAP]
DPPA4, RNASE7, [this subunit] [hu.MAP2]

Subunit: SNX9